Organism: Parathermosynechococcus lividus PCC 6715. Proteins placed by automatic annotation (unreviewed entries).

Sub-pathway: GMP from XMP (L-Gln route)
Step 1 of 1: GMP synthase (glutamine-hydrolyzing) (EC 6.3.5.2). Genes: guaA (BRW62_02505, A0A2D2PZX7)
  XMP + L-glutamine + ATP + H2O = GMP + L-glutamate + AMP + diphosphate + 2 H(+) [RHEA:11680]

Pathway: GMP biosynthesis (purine metabolism) in Parathermosynechococcus lividus PCC 6715.
